Organism: Emergomyces pasteurianus Ep9510. Proteins placed by automatic annotation (unreviewed entries).

Sub-pathway: D-ribose 5-phosphate from beta-D-ribopyranose
Step 2 of 2: ribokinase (EC 2.7.1.15). Genes: AJ78_03788 (A0A1J9QJC4)
  D-ribose + ATP = D-ribose 5-phosphate + ADP + H(+) [RHEA:13697]

Pathway: D-ribose degradation (carbohydrate metabolism) in Emergomyces pasteurianus Ep9510.
